Cytoskeleton in muscle cells - Fusarium falciforme
KEGG pathway ffc04820
Organism: Fusarium falciforme (Eukaryotes > Fungi > Ascomycetes > Sordariomycetes)
Projected from a reference pathway through KEGG orthologs, so not all of it need apply to this organism.
Class: Cellular Processes > Cell motility

## Genes
- NCS54_00374500: Cation-ATPase-N domain-containing protein [K01539; EC 7.2.2.13]
- NCS54_01080400: Hypothetical protein [K01539; EC 7.2.2.13]
- NCS54_01218000: Cation-ATPase-N domain-containing protein [K01539; EC 7.2.2.13]
- NCS54_00409700: Hypothetical protein [K10352]
- NCS54_00390500: F-actin-capping protein subunit alpha [K10364]
- NCS54_00062700: F-actin-capping protein subunit beta [K10365]
- NCS54_00050400: Enolase [K01689; EC 4.2.1.11]
- NCS54_00183000: Enolase [K01689; EC 4.2.1.11]
- NCS54_00047100: AMP deaminase [K01490; EC 3.5.4.6]
